Organism: Aegilops tauschii
Source: MapMan bin assignment (PLAZA 5.0)

Genes assigned to this bin (1):
- AET3Gv20998300

MapMan bin: RNA biosynthesis > RNA polymerase II-dependent transcription > transcription initiation > TATA box-binding protein (TBP) regulation > NC2 regulator heterodimer > component beta
Identifier: 15.3.3.6.1.2
Parent bin: RNA biosynthesis > RNA polymerase II-dependent transcription > transcription initiation > TATA box-binding protein (TBP) regulation > NC2 regulator heterodimer
